One subsystem of AGORA2 Robinsoniella peoriensis WT, a genome-scale metabolic model of Robinsoniella peoriensis WT, version 2.01: 10 reactions and 16 genes.

1. Myo-Inositol 1-Phosphatase, EC 3.1.3.25
   H2O + 1D-myo-inositol 1-phosphate(2-) → myo-inositol + phosphate  (cytosol)
   Genes: QR40_RS27415

2. inositol 2 dehydrogenase, EC 1.1.1.18
   myo-inositol + NAD+ → 2-Inosose + H+ + NADH  (cytosol)
   Genes: QR40_RS13145 or QR40_RS10530 or QR40_RS10560 or QR40_RS27935 or QR40_RS07465 or QR40_RS13140 or QR40_RS23300 or QR40_RS12435 or QR40_RS08795

3. 2-Inosose dehydratase, EC 4.2.1.44
   2-Inosose → D-2,3-Diketo 4-deoxy-epi-inositol + H2O  (cytosol)
   Genes: QR40_RS07025 or QR40_RS10540

4. D-2,3-Diketo 4-deoxy-epi-inositol dehydratase, EC 3.7.1
   D-2,3-Diketo 4-deoxy-epi-inositol + H2O → 2-deoxy-5-keto-D-gluconic acid + H+  (cytosol)
   Genes: QR40_RS07030

5. 5-deoxy-glucuronate isomerase (EC 5.3.1.-), EC 5.3.1.30
   5-Deoxy glucuronic acid ⇌ 2-deoxy-5-keto-D-gluconic acid  (cytosol)
   Genes: QR40_RS07015

6. 2-Deoxy-5-Keto-D-gluconate kinase, EC 2.7.1.92
   ATP + 2-deoxy-5-keto-D-gluconic acid → ADP + 6-phosphonato-5-dehydro-2-deoxy-D-gluconate(3-) + H+  (cytosol)
   Genes: QR40_RS07035 and QR40_RS07015

7. 2-Deoxy-5-keto-D-gluconate 6-phosphate aldolase, EC 4.1.2.29
   6-phosphonato-5-dehydro-2-deoxy-D-gluconate(3-) → Dihydroxyacetone phosphate + 3-oxopropanoate  (cytosol)
   Genes: QR40_RS08780

8. D-2,3-Dikety 4-deoxy-epi-inisitol dehydratase, EC 3.7.1.22
   D-2,3-Diketo 4-deoxy-epi-inositol + H2O → 5-Deoxy glucuronic acid + H+  (cytosol)
   Genes: QR40_RS07030

9. Myo-Inositol 3-Phosphatase, EC 3.1.3.25
   H2O + 1D-myo-inositol 3-phosphate(2-) → myo-inositol + phosphate  (cytosol)
   Genes: QR40_RS27415

10. Myo-Inositol 4-Phosphatase, EC 3.1.3.25
   H2O + 1D-myo-inositol 4-phosphate(2-) → myo-inositol + phosphate  (cytosol)
   Genes: QR40_RS27415

Subsystem: Inositol phosphate metabolism